Organism: Turneriella parva DSM 21527, genome GCF_000266885.1 (Spirochaetota); 21 of 21 orthologous groups of one pathway present.

- RpsA, Ribosomal protein S1 (COG0539): TURPA_RS13465 (WP_041948520.1, 553 aa)
- RpsB, Ribosomal protein S2 (COG0052): TURPA_RS02145 (WP_014801639.1, 270 aa)
- RpsC, Ribosomal protein S3 (COG0092): TURPA_RS12655 (WP_014803700.1, 225 aa)
- RpsD, Ribosomal protein S4 or related protein (COG0522): TURPA_RS12750 (WP_014803720.1, 209 aa)
- RpsE, Ribosomal protein S5 (COG0098): TURPA_RS12710 (WP_014803711.1, 221 aa)
- RpsF, Ribosomal protein S6 (COG0360): TURPA_RS14790 (WP_014804109.1, 95 aa)
- RpsG, Ribosomal protein S7 (COG0049): TURPA_RS14380 (WP_014804028.1, 157 aa)
- RpsH, Ribosomal protein S8 (COG0096): TURPA_RS12695 (WP_014803708.1, 130 aa)
- RpsI, Ribosomal protein S9 (COG0103): TURPA_RS06935 (WP_281054981.1, 142 aa)
- RpsJ, Ribosomal protein S10 (COG0051): TURPA_RS12620 (WP_014803693.1, 102 aa)
- RpsK, Ribosomal protein S11 (COG0100): TURPA_RS12745 (WP_014803719.1, 137 aa)
- RpsL, Ribosomal protein S12 (COG0048): TURPA_RS14375 (WP_014804027.1, 124 aa)
- RpsM, Ribosomal protein S13 (COG0099): TURPA_RS12740 (WP_014803718.1, 127 aa)
- RpsN, Ribosomal protein S14 (COG0199): TURPA_RS12690 (WP_014803707.1, 61 aa)
- RpsO, Ribosomal protein S15P/S13E (COG0184): TURPA_RS09850 (WP_014803155.1, 88 aa)
- RpsP, Ribosomal protein S16 (COG0228): TURPA_RS10435 (WP_014803270.1, 110 aa)
- RpsQ, Ribosomal protein S17 (COG0186): TURPA_RS12670 (WP_014803703.1, 93 aa)
- RpsR, Ribosomal protein S18 (COG0238): TURPA_RS14800 (WP_014804111.1, 94 aa)
- RpsS, Ribosomal protein S19 (COG0185): TURPA_RS12645 (WP_014803698.1, 95 aa)
- RpsT, Ribosomal protein S20 (COG0268): TURPA_RS11160 (WP_014803411.1, 92 aa)
- RpsU, Ribosomal protein S21 (COG0828): TURPA_RS06850 (WP_014802565.1, 77 aa)

Pathway or system: Ribosome 30S subunit.
